# Nucleotide excision repair - Microbacterium oxydans
KEGG pathway moy03420
Organism: Microbacterium oxydans (Prokaryotes > Bacteria > Actinomycetota > Microbacterium)
Genes are placed on KEGG's reference pathway by orthology. The organism may not use every step.
Class: Genetic Information Processing > Replication and repair

Genes
* mfd (CVS54_02569): Transcription-repair-coupling factor [K03723; EC 5.6.2.4]
* uvrA_1 (CVS54_01546): UvrABC system protein [K03701]
* uvrB (CVS54_01537): UvrABC system protein [K03702]
* uvrC (CVS54_01547): UvrABC system protein [K03703]
